pyruvate fermentation to (S)-lactate

Organism: Manihot esculenta
Source: CassavaCyc enzyme list, placed on PMN pathways by enzyme name (computationally predicted pathway/genome database)

Identifier: PWY-5481
Synonyms: pyruvic acid fermentation to L-lactic acid
Pathway class: Pyruvate Fermentation to Lactate
Evidence in the reference record: computational

Summary (from the reference record of this pathway):
Pyruvate, the final product of glycolysis, is often converted to lactate in the absence of oxygen. The reaction helps the organism alleviate excess of reducing power in the form of NADH. The enzyme catalyzing this reaction, lactate dehydrogenase, is found in most organisms, including both prokaryotes and eukaryotes. Although there is evidence for protein with similarity to lactate dehydrogenase in Arabidopsis, the biochemical activity and biological importance of this enzyme has not been characterized in this species. But, there is evidence that lactose dehydrogenase transcripts are up-regulated in other plant species, such as tomato, under anoxic conditions. An accompanying rise in lactate dehydrogenase activity occurs under these conditions [PMID 9426593]. pyruvate, the final product of glycolysis, is often converted to lactate in the absence of oxygen. The reaction helps the organism alleviate excess of reducing power in the form of NADH. The enzyme catalyzing this reaction, lactate dehydrogenase, is found in most organisms, including both prokaryotes and eukaryotes.

Steps:
1. pyruvate + NADH + H+ <=> (S)-lactate + NAD+ (EC 1.1.1.27; L-LACTATE-DEHYDROGENASE-RXN)
   enzyme: L-lactate dehydrogenase, encoded by Manes.01G079100, Manes.02G038200
   enzyme: lactate dehydrogenase, encoded by Manes.09G041400

Genes (3): Manes.01G079100, Manes.09G041400, Manes.02G038200
